Ribosome - Micrococcus terreus
KEGG pathway mteu03010
Organism: Micrococcus terreus (Prokaryotes > Bacteria > Actinomycetota > Micrococcus)
Projected from a reference pathway through KEGG orthologs, so not all of it need apply to this organism.
Class: Genetic Information Processing > Translation

## Genes
rpsA (R3I42_03545): 30S ribosomal protein S1 [K02945]
rpsB (R3I42_01210): 30S ribosomal protein S2 [K02967]
rpsC (R3I42_07430): 30S ribosomal protein S3 [K02982]
rpsD (R3I42_04625): 30S ribosomal protein S4 [K02986]
rpsE (R3I42_07380): 30S ribosomal protein S5 [K02988]
rpsF (R3I42_11000): 30S ribosomal protein S6 [K02990]
rpsG (R3I42_07495): 30S ribosomal protein S7 [K02992]
rpsH (R3I42_07395): 30S ribosomal protein S8 [K02994]
rpsI (R3I42_07295): 30S ribosomal protein S9 [K02996]
rpsJ (R3I42_07465): 30S ribosomal protein S10 [K02946]
rpsK (R3I42_07335): 30S ribosomal protein S11 [K02948]
rpsL (R3I42_07500): 30S ribosomal protein S12 [K02950]
rpsM (R3I42_07340): 30S ribosomal protein S13 [K02952]
rpsN (R3I42_08795): 30S ribosomal protein S14 [K02954]
rpsO (R3I42_01410): 30S ribosomal protein S15 [K02956]
rpsP (R3I42_02410): 30S ribosomal protein S16 [K02959]
rpsQ (R3I42_07415): 30S ribosomal protein S17 [K02961]
rpsR (R3I42_10990): 30S ribosomal protein S18 [K02963]
rpsS (R3I42_07440): 30S ribosomal protein S19 [K02965]
rpsT (R3I42_04445): 30S ribosomal protein S20 [K02968]
rplA (R3I42_07540): 50S ribosomal protein L1 [K02863]
rplB (R3I42_07445): 50S ribosomal protein L2 [K02886]
rplC (R3I42_07460): 50S ribosomal protein L3 [K02906]
rplD (R3I42_07455): 50S ribosomal protein L4 [K02926]
rplE (R3I42_07400): 50S ribosomal protein L5 [K02931]
rplF (R3I42_07390): 50S ribosomal protein L6 [K02933]
rplL (R3I42_07525): 50S ribosomal protein L7/L12 [K02935]
rplJ (R3I42_07530): 50S ribosomal protein L10 [K02864]
rplK (R3I42_07545): 50S ribosomal protein L11 [K02867]
rplM (R3I42_07300): 50S ribosomal protein L13 [K02871]
rplN (R3I42_07410): 50S ribosomal protein L14 [K02874]
rplO (R3I42_07370): 50S ribosomal protein L15 [K02876]
rplP (R3I42_07425): 50S ribosomal protein L16 [K02878]
rplQ (R3I42_07325): 50S ribosomal protein L17 [K02879]
rplR (R3I42_07385): 50S ribosomal protein L18 [K02881]
rplS (R3I42_02430): 50S ribosomal protein L19 [K02884]
rplT (R3I42_05710): 50S ribosomal protein L20 [K02887]
rplU (R3I42_02905): 50S ribosomal protein L21 [K02888]
rplV (R3I42_07435): 50S ribosomal protein L22 [K02890]
rplW (R3I42_07450): 50S ribosomal protein L23 [K02892]
rplX (R3I42_07405): 50S ribosomal protein L24 [K02895]
R3I42_00675: 50S ribosomal protein L25/general stress protein Ctc [K02897]
rpmA (R3I42_02910): 50S ribosomal protein L27 [K02899]
rpmB (R3I42_08805): 50S ribosomal protein L28 [K02902]
rpmC (R3I42_07420): 50S ribosomal protein L29 [K02904]
rpmD (R3I42_07375): 50S ribosomal protein L30 [K02907]
R3I42_03820: type B 50S ribosomal protein L31 [K02909]
rpmF (R3I42_02315): 50S ribosomal protein L32 [K02911]
rpmG (R3I42_08800): 50S ribosomal protein L33 [K02913]
rpmH (R3I42_11115): 50S ribosomal protein L34 [K02914]
rpmI (R3I42_05715): 50S ribosomal protein L35 [K02916]
rpmJ (R3I42_07345): 50S ribosomal protein L36 [K02919]
